Osmoregulated periplasmic glucan (OPG) biosynthesis in Bradyrhizobium cytisi

Class: Glycan metabolism. Proteins placed by automatic annotation (unreviewed entries).

Other members. Genes: mdoH (FXB38_17880, A0A5S4WN87), opgG (FXB38_17885, A0A5S4WPZ5)
